A KEGG organism pathway
Organism: Vollenhovia emeryi (Eukaryotes > Animals > Insects > Hymenoptera)
The steps and any description are KEGG's general ones. This genome's genes are matched to them by orthology.

Interactions and regulation (reference wiring, genes placed by orthology):
- 105564627 [ZNF143_76] binds Hcf.
- 105562451 [MMAB] activates Cob(II)alamin by binding.
- Cob(II)alamin binds 105568336 [MMADHC].
- Cob(II)alamin activates 105568336 [MMADHC] by binding.
- 105568336 [MMADHC] changes state to Cob(II)alamin.

Genes:
- 105562451: cob(I)alamin adenosyltransferase [K00798; EC 2.5.1.17]
- Prx2 (105565298): peroxiredoxin 1 [K13279; EC 1.11.1.24]
- Hcf (105559785): host cell factor 1 [K14966]
- 105564627: zinc finger protein 143/76 [K20828]
- 105568336: cobalamin trafficking protein CblD [K26006]

This pathway is Cobalamin transport and metabolism - Vollenhovia emeryi.
KEGG pathway vem04980
Class: Organismal Systems > Digestive system
